One subsystem of EMBL GEMs Bartonella florencae R4, a genome-scale metabolic model of Bartonella florencae R4: 4 reactions and 3 genes.
The model file names no subsystems; reactions are grouped by the subsystem or pathway that their identifiers have in BiGG, VMH, KEGG or MetaCyc, so a group may be only a fragment of its pathway.

reaction | equation | compartment | EC | gene rule | PMID
Alanine racemase | L-Alanine <-> D-Alanine | cytosol | 5.1.1.1 | WP_019220154.1 | -
L-asparaginase | L-Asparagine + H2O -> L-Aspartate + Ammonium | cytosol | 3.5.1.38 | WP_019219952.1 | -
Aspartate transaminase | 2-Oxoglutarate + L-Aspartate <-> L-Glutamate + Oxaloacetate | cytosol | 2.6.1.1 | WP_019218924.1 | -
L-asparaginase | L-Asparagine + H2O -> L-Aspartate + Ammonium | periplasm | 3.5.1.38 | WP_019219952.1 | -

Subsystem: Alanine and Aspartate Metabolism